Organism: Vanilla planifolia
Source: MapMan bin assignment (PLAZA 5.0)

Genes assigned to this bin (1):
- HPP92_026144

MapMan bin: Protein biosynthesis > ribosome biogenesis > rRNA biosynthesis > ITS1 rRNA removal > pre-rRNA cleavage factor (SLX9)
Identifier: 17.1.1.8.2
Parent bin: Protein biosynthesis > ribosome biogenesis > rRNA biosynthesis > ITS1 rRNA removal
